Organism: Lupinus albus
Source: MapMan bin assignment (PLAZA 5.0)

Genes assigned to this bin (8):
Lalb_Chr12g0210521, Lalb_Chr05g0211551, Lalb_Chr09g0332461, Lalb_Chr05g0224151, Lalb_Chr12g0202111, Lalb_Chr07g0195341, Lalb_Chr00c03g0404361, Lalb_Chr07g0183241

MapMan bin: Nucleotide metabolism > deoxynucleotides > salvage pathway > nucleoside diphosphate kinase
Identifier: 6.3.2.4
Parent bin: Nucleotide metabolism > deoxynucleotides > salvage pathway
